EMBL GEMs Gluconobacter morbifer G707: Fatty acid activation
Organism: Gluconobacter morbifer G707
3 reactions and 1 gene.
The model file names no subsystems; reactions are grouped by the subsystem or pathway that their identifiers have in BiGG, VMH, KEGG or MetaCyc, so a group may be only a fragment of its pathway.

reaction | equation | compartment | EC | gene rule | PMID
Fatty acid  CoA ligase  hexadecanoate | ATP + CoA + Hexadecanoate (n-C16:0) => AMP + Palmitoyl-CoA (n-C16:0CoA) + Diphosphate | cytosol | 6.2.1.3 | WP_008850916.1 | -
Fatty acid  CoA ligase  octadecenoate | ATP + CoA + Octadecenoate (n-C18:1) => AMP + Octadecenoyl-CoA (n-C18:1CoA) + Diphosphate | cytosol | - | WP_008850916.1 | -
Fatty-acid--CoA ligase (octanoate) | ATP + CoA + Octanoate (n-C8:0) => AMP + Octanoyl-CoA (n-C8:0CoA) + Diphosphate | cytosol | 6.2.1.3 | WP_008850916.1 | -